Path2Models BMID000000140659: Glyoxylate and dicarboxylate metabolism
Organism: Ruegeria sp. (strain TM1040)
40 reactions and 80 genes.
The model assigns no subsystems; reactions are grouped by the KEGG pathway of their KEGG reaction, so a group may be only a fragment of its pathway. Arrows are two-way because the pipeline did not curate directions.

1. isocitrate hydro-lyase (cis-aconitate-forming), EC 4.2.1.3
   H2O + cis-aconitate(3-) ⇌ isocitrate(3-)  (intracellular)
   Genes: TM1040_1006 or TM1040_1026
   KEGG R01900

2. citrate hydro-lyase (cis-aconitate-forming), EC 4.2.1.3, 4.2.1.4
   H2O + cis-aconitate(3-) ⇌ citrate  (intracellular)
   Genes: TM1040_1006 or TM1040_1026 or MetaCyc_GHCT_1024_MONOMER or MetaCyc_GHCT_1044_MONOMER
   KEGG R01325

3. acetyl-CoA:oxaloacetate C-acetyltransferase (thioester-hydrolysing), EC 2.3.3.1, 2.3.3.3, 4.1.3.7
   H2O + acetyl-CoA(4-) + oxaloacetate ⇌ H(+) + CoA + citrate  (intracellular)
   Genes: TM1040_1132 or TM1040_2728 or MetaCyc_GHCT_2774_MONOMER or MetaCyc_GHCT_1150_MONOMER
   KEGG R00351

4. Acetyl-CoA:acetyl-CoA C-acetyltransferase, EC 2.3.1.16, 2.3.1.9
   CoA + acetoacetyl-CoA(4-) ⇌ 2 acetyl-CoA(4-)  (intracellular)
   Genes: TM1040_0067 or TM1040_1561 or TM1040_2790 or TM1040_3026 or TM1040_3272 or TM1040_3735
   KEGG R00238

5. acetyl-CoA:glyoxylate C-acetyltransferase (thioester-hydrolysing, carboxymethyl-forming), EC 2.3.3.9, 4.1.3.2
   H2O + acetyl-CoA(4-) + glyoxylate ⇌ H(+) + CoA + (S)-malate  (intracellular)
   Genes: TM1040_0711 or MetaCyc_GHCT_722_MONOMER
   KEGG R00472

6. (S)-malate:NAD+ oxidoreductase, EC 1.1.1.299, 1.1.1.37, 1.1.1.38
   H(+) + NADH(2-) + oxaloacetate ⇌ NAD(+) + (S)-malate  (intracellular)
   Genes: TM1040_3517 or MetaCyc_GHCT_3584_MONOMER
   KEGG R00342

7. (S)-Malate:CoA ligase (ADP-forming), EC 6.2.1.9
   CoA + ATP + (S)-malate ⇌ (S)-malyl-CoA + ADP + phosphate  (intracellular)
   Genes: TM1040_3520 or MetaCyc_GHCT_3581_MONOMER
   KEGG R01256

8. (3S)-3-carboxy-3-hydroxypropanoyl-CoA glyoxylate-lyase (acetyl-CoA-forming), EC 4.1.3.24
   acetyl-CoA(4-) + glyoxylate ⇌ (S)-malyl-CoA  (intracellular)
   Genes: TM1040_3165 or MetaCyc_GHCT_3218_MONOMER
   KEGG R00473

9. D-Glycerate:NAD+ 2-oxidoreductase, EC 1.1.1.26, 1.1.1.29, 1.1.1.79, 1.1.1.81
   H(+) + NADH(2-) + 3-hydroxypyruvate ⇌ D-glycerate + NAD(+)  (intracellular)
   Genes: TM1040_0466 or TM1040_3471 or TM1040_0480
   KEGG R01388

10. D-Glycerate:NADP+ 2-oxidoreductase, EC 1.1.1.79, 1.1.1.81, 1.1.1.92
   H(+) + 3-hydroxypyruvate + NADPH ⇌ D-glycerate + NADP(+)  (intracellular)
   Genes: TM1040_0466 or TM1040_3471 or TM1040_0480 or MetaCyc_GHCT_3532_MONOMER
   KEGG R01392

11. glycolate:NADP+ oxidoreductase, EC 1.1.1.26, 1.1.1.79
   H(+) + NADPH + glyoxylate ⇌ glycolate + NADP(+)  (intracellular)
   Genes: TM1040_0466 or TM1040_0480 or TM1040_2500 or TM1040_2501 or TM1040_2502
   KEGG R00465

12. Glycolate:oxygen 2-oxidoreductase, EC 1.1.3.-, 1.1.3.15
   hydrogen peroxide + glyoxylate ⇌ glycolate + dioxygen  (intracellular)
   Genes: TM1040_2500 or TM1040_2501 or TM1040_2502 or TM1040_0466 or TM1040_0480
   KEGG R00475

13. Glycolate:NAD+ oxidoreductase, EC 1.1.1.26, 1.1.1.29, 1.1.1.79
   H(+) + NADH(2-) + glyoxylate ⇌ glycolate + NAD(+)  (intracellular)
   Genes: TM1040_0480 or TM1040_0466 or TM1040_2500 or TM1040_2501 or TM1040_2502 or MetaCyc_GHCT_490_MONOMER
   KEGG R00717

14. 2-Phosphoglycolate phosphohydrolase, EC 3.1.3.18
   H2O + 2-phosphonatoglycolate(3-) ⇌ glycolate + phosphate  (intracellular)
   Genes: TM1040_0292 or TM1040_0729 or TM1040_2172 or MetaCyc_GHCT_740_MONOMER
   KEGG R01334

15. glycolate:acceptor 2-oxidoreductase, EC 1.1.99.14
   AH2 + glyoxylate ⇌ glycolate + an oxidized electron acceptor  (intracellular)
   Genes: TM1040_0466 or TM1040_0480 or TM1040_2500 or TM1040_2501 or TM1040_2502
   KEGG R00476

16. methylsuccinyl-CoA:acceptor 2,3-oxidoreductase
   AH2 + mesaconyl-C1-CoA ⇌ methylsuccinyl-CoA + an oxidized electron acceptor  (intracellular)
   Genes: TM1040_2444
   KEGG R09293

17. (2R)-ethylmalonyl-CoA CoA-carbonylmutase
   (S)-ethylmalonyl-CoA ⇌ methylsuccinyl-CoA  (intracellular)
   Genes: TM1040_3106
   KEGG R09292

18. Formate:NAD+ oxidoreductase, EC 1.2.1.2
   formate + NAD(+) ⇌ NADH(2-) + CO(2)  (intracellular)
   Genes: TM1040_0401 or TM1040_0402 or TM1040_0403 or TM1040_3190 or MetaCyc_GHCT_3249_MONOMER or MetaCyc_GHCT_410_MONOMER or MetaCyc_GHCT_412_MONOMER
   KEGG R00519

19. ethylmalonyl-CoA:NADP+ oxidoreductase (decarboxylating), EC 1.3.1.85
   CO(2) + crotonoyl-CoA(4-) + NADPH ⇌ (2S)-ethylmalonyl-CoA + NADP(+)  (intracellular)
   Genes: TM1040_3104
   KEGG R09291

20. (2S)-ethylmalonyl-CoA epimerase, EC 5.1.99.1
   (2S)-ethylmalonyl-CoA ⇌ (S)-ethylmalonyl-CoA  (intracellular)
   Genes: TM1040_0637
   KEGG R09979

21. (R)-3-Hydroxybutanoyl-CoA:NADP+ oxidoreductase, EC 1.1.1.36
   H(+) + acetoacetyl-CoA(4-) + NADPH ⇌ (R)-3-hydroxybutanoyl-CoA(4-) + NADP(+)  (intracellular)
   Genes: TM1040_3736
   KEGG R01977

22. (3R)-3-Hydroxybutanoyl-CoA hydro-lyase, EC 1.1.1.36, 4.2.1.55
   H2O + crotonoyl-CoA(4-) ⇌ (R)-3-hydroxybutanoyl-CoA(4-)  (intracellular)
   Genes: TM1040_3030
   KEGG R03027

23. glycine synthase, EC 1.4.4.2, 1.8.1.4, 2.1.2.10
   glycine + (6S)-5,6,7,8-tetrahydrofolate + NAD(+) ⇌ NADH(2-) + CO(2) + NH4(+) + (6R)-5,10-methylenetetrahydrofolate  (intracellular)
   Genes: TM1040_2392 or TM1040_1173 or TM1040_1444 or TM1040_2393 or MetaCyc_GHCT_2431_MONOMER
   KEGG R01221

24. Formate:ferricytochrome-b1 oxidoreductase, EC 1.2.2.1
   H(+) + CO(2) + ferrocytochrome b1 ⇌ formate + ferricytochrome b1  (intracellular)
   Genes: MetaCyc_GHCT_3249_MONOMER
   KEGG R03146

25. 10-Formyltetrahydrofolate amidohydrolase, EC 3.5.1.10
   H2O + 10-formyltetrahydrofolate(2-) ⇌ H(+) + formate + (6S)-5,6,7,8-tetrahydrofolate  (intracellular)
   KEGG R00944

26. N-Formyl-L-methionine amidohydrolase, EC 3.5.1.31
   H2O + N-formyl-L-methioninate ⇌ formate + L-methionine zwitterion  (intracellular)
   Genes: MetaCyc_GHCT_2623_MONOMER
   KEGG R00653

27. N-Formyl-L-glutamate amidohydrolase, EC 3.5.1.68
   formate + L-glutamate ⇌ N-formyl-L-glutamate(2-) + H2O  (intracellular)
   Genes: MetaCyc_GHCT_127_MONOMER or MetaCyc_GHCT_2833_MONOMER or MetaCyc_GHCT_3057_MONOMER
   KEGG R00525

28. 5,10-Methylenetetrahydrofolate:glycine hydroxymethyltransferase, EC 2.1.2.1
   (6R)-5,10-methylenetetrahydrofolate + H2O + glycine ⇌ L-serine + (6S)-5,6,7,8-tetrahydrofolate  (intracellular)
   Genes: TM1040_1579 or TM1040_1173 or TM1040_1444 or TM1040_2393 or MetaCyc_GHCT_1607_MONOMER
   KEGG R00945

29. L-Serine:glyoxylate aminotransferase, EC 2.6.1.45
   L-serine + glyoxylate ⇌ glycine + 3-hydroxypyruvate  (intracellular)
   Genes: TM1040_1983 or TM1040_2699 or TM1040_1579 or MetaCyc_GHCT_2745_MONOMER
   KEGG R00588

30. Glycine:2-oxoglutarate aminotransferase, EC 2.6.1.4, 2.6.1.44
   2-oxoglutarate + glycine ⇌ glyoxylate + L-glutamate  (intracellular)
   Genes: TM1040_1983 or TM1040_2699
   KEGG R00372

31. L-Glutamate:ammonia ligase (ADP-forming), EC 6.3.1.2
   H(+) + L-glutamine zwitterion + ADP + phosphate ⇌ NH4(+) + ATP + L-glutamate  (intracellular)
   Genes: TM1040_1022 or TM1040_1836 or TM1040_1838 or TM1040_2783 or TM1040_3720 or MetaCyc_GHCT_1040_MONOMER or MetaCyc_GHCT_1867_MONOMER or MetaCyc_GHCT_1869_MONOMER or MetaCyc_GHCT_2829_MONOMER or MetaCyc_GHCT_3793_MONOMER
   KEGG R00253

32. L-glutamate:ferredoxin oxidoreductase (transaminating), EC 1.4.7.1
   2 H(+) + 2 reduced ferredoxin + 2-oxoglutarate + L-glutamine zwitterion ⇌ 2 oxidized ferredoxin + 2 L-glutamate  (intracellular)
   Genes: MetaCyc_GHCT_132_MONOMER
   KEGG R00021

33. 4-hydroxy-2-oxoglutarate glyoxylate-lyase (pyruvate-forming), EC 4.1.1.3, 4.1.2.14, 4.1.3.16
   pyruvate + glyoxylate ⇌ 4-hydroxy-2-oxoglutarate(2-)  (intracellular)
   Genes: TM1040_0375
   KEGG R00470

34. L-erythro-3-Methylmalyl-CoA glyoxylate-lyase (propanoyl-CoA-forming), EC 4.1.3.24
   glyoxylate + propionyl-CoA(4-) ⇌ (2R,3S)-β-methylmalyl-CoA  (intracellular)
   Genes: TM1040_3165
   KEGG R00934

35. R05076
   H2O + mesaconyl-C1-CoA ⇌ (2R,3S)-β-methylmalyl-CoA  (intracellular)
   Genes: TM1040_3523
   KEGG R05076

36. hydroxypyruvate aldose-ketose-isomerase, EC 5.3.1.22
   3-hydroxypyruvate ⇌ 2-hydroxy-3-oxopropanoate  (intracellular)
   Genes: TM1040_2765 or MetaCyc_GHCT_2811_MONOMER
   KEGG R01394

37. hydrogen-peroxide:hydrogen-peroxide oxidoreductase, EC 1.11.1.21, 1.11.1.6
   2 H2O + dioxygen ⇌ 2 hydrogen peroxide  (intracellular)
   Genes: MetaCyc_GHCT_2837_MONOMER
   KEGG R00009

38. (R)-Methylmalonyl-CoA CoA-carbonylmutase, EC 5.4.99.2
   succinyl-CoA(5-) ⇌ (R)-methylmalonyl-CoA(5-)  (intracellular)
   Genes: TM1040_1865
   KEGG R00833

39. Methylmalonyl-CoA epimerase, EC 5.1.99.1
   (R)-methylmalonyl-CoA(5-) ⇌ (S)-methylmalonyl-CoA(5-)  (intracellular)
   Genes: TM1040_0637
   KEGG R02765

40. Propanoyl-CoA:carbon-dioxide ligase (ADP-forming), EC 6.4.1.3
   H(+) + (S)-methylmalonyl-CoA(5-) + ADP + phosphate ⇌ ATP + bicarbonate + propionyl-CoA(4-)  (intracellular)
   Genes: TM1040_1869 or TM1040_1877
   KEGG R01859

Genes: TM1040_1006, TM1040_1026, MetaCyc_GHCT_1024_MONOMER, MetaCyc_GHCT_1044_MONOMER, TM1040_1132, TM1040_2728, MetaCyc_GHCT_2774_MONOMER, MetaCyc_GHCT_1150_MONOMER, TM1040_3517, MetaCyc_GHCT_3584_MONOMER, TM1040_0067, TM1040_1561, TM1040_2790, TM1040_3026, TM1040_3272, TM1040_3735, TM1040_1022, TM1040_1836, TM1040_1838, TM1040_2783, TM1040_3720, MetaCyc_GHCT_1040_MONOMER, MetaCyc_GHCT_1867_MONOMER, MetaCyc_GHCT_1869_MONOMER, MetaCyc_GHCT_2829_MONOMER, MetaCyc_GHCT_3793_MONOMER, TM1040_1983, TM1040_2699, TM1040_1579, MetaCyc_GHCT_2745_MONOMER, TM1040_1173, TM1040_1444, TM1040_2393, MetaCyc_GHCT_1607_MONOMER, TM1040_0466, TM1040_3471, TM1040_0480, MetaCyc_GHCT_3532_MONOMER, TM1040_1865, TM1040_0637, TM1040_1869, TM1040_1877, TM1040_0711, MetaCyc_GHCT_722_MONOMER, TM1040_2765, MetaCyc_GHCT_2811_MONOMER, TM1040_0375, TM1040_2500, TM1040_2501, TM1040_2502, MetaCyc_GHCT_490_MONOMER, TM1040_0401, TM1040_0402, TM1040_0403, TM1040_3190, MetaCyc_GHCT_3249_MONOMER, MetaCyc_GHCT_410_MONOMER, MetaCyc_GHCT_412_MONOMER, TM1040_0292, TM1040_0729, TM1040_2172, MetaCyc_GHCT_740_MONOMER, TM1040_3736, TM1040_3030, TM1040_3104, TM1040_3106, TM1040_2444, TM1040_3523, TM1040_3165, TM1040_3520, MetaCyc_GHCT_3581_MONOMER, MetaCyc_GHCT_3218_MONOMER, TM1040_2392, MetaCyc_GHCT_2431_MONOMER, MetaCyc_GHCT_2837_MONOMER, MetaCyc_GHCT_2623_MONOMER, MetaCyc_GHCT_127_MONOMER, MetaCyc_GHCT_2833_MONOMER, MetaCyc_GHCT_3057_MONOMER, MetaCyc_GHCT_132_MONOMER